tRNA modification in Anabaena cylindrica PCC 7122

Genome GCF_000317695.1 (Cyanobacteriota); 41 of 67 orthologous groups present.

- DusA, tRNA-dihydrouridine synthase (COG0042; EC 1.3.1.91): ANACY_RS15355 (WP_015215140.1, 341 aa), ANACY_RS24400 (WP_015216903.1, 351 aa)
  (1) 5,6-dihydrouridine(20) in tRNA + NADP(+) = uridine(20) in tRNA + NADPH + H(+). (2) 5,6-dihydrouridine(20) in tRNA + NAD(+) = uridine(20) in tRNA + NADH + H(+)
- MiaA, tRNA A37 N6-isopentenylltransferase MiaA (COG0324; EC 2.5.1.75): ANACY_RS13475 (WP_015214787.1, 296 aa)
  adenosine(37) in tRNA + dimethylallyl diphosphate = N(6)-dimethylallyladenosine(37) in tRNA + diphosphate
- MiaB, tRNA A37 methylthiotransferase MiaB (COG0621; EC 2.8.4.3): ANACY_RS16365 (WP_015215327.1, 454 aa), ANACY_RS24080 (WP_015216840.1, 439 aa)
  N(6)-dimethylallyladenosine(37) in tRNA + (sulfur carrier)-SH + AH2 + 2 S-adenosyl-L-methionine = 2-methylsulfanyl-N(6)-dimethylallyladenosine(37) in tRNA + (sulfur carrier)-H + 5'-deoxyadenosine + L-methionine + A + S-adenosyl-L-homocysteine + 2 H(+)
- MiaE, tRNA isopentenyl-2-thiomethyl-A37 hydroxylase MiaE (COG4445): ANACY_RS15535 (WP_015215171.1, 199 aa)
- TsaB, tRNA A37 threonylcarbamoyladenosine modification protein TsaB (COG1214): ANACY_RS21620 (WP_015216350.1, 218 aa)
- TsaC, tRNA A37 threonylcarbamoyladenosine synthetase subunit TsaC/SUA5/YrdC (COG0009; EC 2.7.7.87): ANACY_RS06940 (WP_015213574.1, 194 aa), ANACY_RS20445 (WP_015216120.1, 219 aa)
  L-threonine + hydrogencarbonate + ATP = L-threonylcarbamoyladenylate + diphosphate + H2O
- TsaD, tRNA A37 threonylcarbamoyltransferase TsaD (COG0533; EC 2.3.1.234): ANACY_RS02745 (WP_015212805.1, 349 aa)
  L-threonylcarbamoyladenylate + adenosine(37) in tRNA = N(6)-L-threonylcarbamoyladenosine(37) in tRNA + AMP + H(+)
- TsaE, tRNA A37 threonylcarbamoyladenosine biosynthesis protein TsaE (COG0802): ANACY_RS04050 (WP_042465669.1, 156 aa)
- TrmB, tRNA G46 N7-methylase TrmB (COG0220; EC 2.1.1.33): ANACY_RS20340 (WP_015216097.1, 211 aa)
  guanosine(46) in tRNA + S-adenosyl-L-methionine = N(7)-methylguanosine(46) in tRNA + S-adenosyl-L-homocysteine
- TrmD, tRNA G37 N-methylase TrmD (COG0336; EC 2.1.1.228): ANACY_RS13125 (WP_015214721.1, 243 aa)
  guanosine(37) in tRNA + S-adenosyl-L-methionine = N(1)-methylguanosine(37) in tRNA + S-adenosyl-L-homocysteine + H(+)
- MnmA, tRNA U34 2-thiouridine synthase MnmA/TrmU, contains the PP-loop ATPase domain (COG0482; EC 2.8.1.13): ANACY_RS13425 (WP_015214778.1, 350 aa)
  S-sulfanyl-L-cysteinyl-[protein] + uridine(34) in tRNA + AH2 + ATP = 2-thiouridine(34) in tRNA + L-cysteinyl-[protein] + A + AMP + diphosphate + H(+)
- MnmC, tRNA U34 5-methylaminomethyl-2-thiouridine-forming methyltransferase MnmC (COG4121; EC 2.1.1.61): ANACY_RS27215 (WP_042466237.1, 303 aa)
  5-aminomethyl-2-thiouridine(34) in tRNA + S-adenosyl-L-methionine = 5-methylaminomethyl-2-thiouridine(34) in tRNA + S-adenosyl-L-homocysteine + H(+)
- MnmE, tRNA U34 5-carboxymethylaminomethyl modifying GTPase MnmE/TrmE (COG0486): ANACY_RS02310 (WP_015212723.1, 464 aa), ANACY_RS29925 (WP_171815846.1, 861 aa), ANACY_RS29940 (WP_015217829.1, 327 aa), ANACY_RS30690 (WP_015216919.1, 433 aa)
- MnmG, tRNA U34 5-carboxymethylaminomethyl modifying enzyme MnmG/GidA (COG0445): ANACY_RS22795 (WP_015216582.1, 642 aa)
- PcnB, tRNA nucleotidyltransferase/poly(A) polymerase (COG0617; EC 2.7.7.72): ANACY_RS21630 (WP_042465282.1, 423 aa), ANACY_RS23625 (WP_015216747.1, 898 aa)
  a tRNA precursor + 2 CTP + ATP = a tRNA with a 3' CCA end + 3 diphosphate
- QueA, S-adenosylmethionine:tRNA-ribosyltransferase-isomerase (queuine synthetase) (COG0809; EC 2.4.99.17): ANACY_RS26030 (WP_015217223.1, 372 aa)
  7-aminomethyl-7-carbaguanosine(34) in tRNA + S-adenosyl-L-methionine = epoxyqueuosine(34) in tRNA + adenine + L-methionine + 2 H(+)
- QueC, 7-cyano-7-deazaguanine synthase (queuosine biosynthesis) (COG0603; EC 6.3.4.20): ANACY_RS21215 (WP_171815835.1, 226 aa)
  7-carboxy-7-carbaguanine + NH4(+) + 2 ATP = 7-cyano-7-carbaguanine + 2 AMP + 2 diphosphate + 2 H(+)
- QueD, 6-pyruvoyl-tetrahydropterin synthase (COG0720; EC 4.1.2.50): ANACY_RS14880 (WP_015215049.1, 129 aa), ANACY_RS17185 (WP_015215488.1, 290 aa)
  7,8-dihydroneopterin 3'-triphosphate + H2O = 6-carboxy-5,6,7,8-tetrahydropterin + triphosphate + acetaldehyde + 2 H(+)
- QueE, 7-carboxy-7-deazaguanine synthase NrdG/QueE (COG0602; EC:4.3.99.3): ANACY_RS15425 (WP_015215151.1, 207 aa), ANACY_RS20030 (WP_015216037.1, 265 aa)
  6-carboxy-5,6,7,8-tetrahydropterin + H(+) = 7-carboxy-7-carbaguanine + NH4(+)
- QueFC, NADPH-dependent 7-cyano-7-deazaguanine reductase QueF, C-terminal domain (COG0780; EC 1.7.1.13): ANACY_RS03855 (WP_015213015.1, 142 aa)
  7-aminomethyl-7-carbaguanine + 2 NADP(+) = 7-cyano-7-carbaguanine + 2 NADPH + 3 H(+)
- QueG, Epoxyqueuosine reductase QueG (queuosine biosynthesis) (COG1600; EC 1.17.99.6): ANACY_RS13580 (WP_015214808.1, 323 aa)
  epoxyqueuosine(34) in tRNA + AH2 = queuosine(34) in tRNA + A + H2O
- SpoU, tRNA G18 (ribose-2'-O)-methylase SpoU (COG0566; EC 2.1.1.34): ANACY_RS18050 (WP_015215655.1, 370 aa), ANACY_RS22100 (WP_015216445.1, 260 aa)
  guanosine(18) in tRNA + S-adenosyl-L-methionine = 2'-O-methylguanosine(18) in tRNA + S-adenosyl-L-homocysteine + H(+)
- TadA, tRNA(Arg) A34 adenosine deaminase TadA (COG0590; EC 3.5.4.33): ANACY_RS05590 (WP_015213349.1, 143 aa), ANACY_RS12165 (WP_015214540.1, 161 aa), ANACY_RS20680 (WP_015216165.1, 146 aa)
  adenosine(34) in tRNA + H2O + H(+) = inosine(34) in tRNA + NH4(+)
- RluF, tRNA(Tyr)-35 pseudouridylate synthase RluF (COG1187): ANACY_RS07050 (WP_015213592.1, 195 aa), ANACY_RS13170 (WP_015214730.1, 254 aa)
- Tgt, Queuine/archaeosine tRNA-ribosyltransferase (COG0343; EC 2.4.2.29): ANACY_RS21325 (WP_015216293.1, 383 aa)
  7-aminomethyl-7-carbaguanine + guanosine(34) in tRNA = 7-aminomethyl-7-carbaguanosine(34) in tRNA + guanine
- TilS, tRNA(Ile)-lysidine synthase TilS/MesJ or tRNA-C32 2-thiocytidine synthase TtcA (COG0037; EC 6.3.4.19;EC 2.8.1.-): ANACY_RS01935 (WP_015212650.1, 337 aa)
  cytidine(34) in tRNA(Ile2) + L-lysine + ATP = lysidine(34) in tRNA(Ile2) + AMP + diphosphate + H(+)
- Trm4, tRNA-C34 or C48 C5-methylase Trm4/Trm9 (COG0144; EC:2.1.1.229;EC 2.1.1.-): ANACY_RS21645 (WP_015216355.1, 455 aa), ANACY_RS22740 (WP_015216571.1, 326 aa)
  5-(carboxymethyl)uridine(34) in tRNA + S-adenosyl-L-methionine = 5-(2-methoxy-2-oxoethyl)uridine(34) in tRNA + S-adenosyl-L-homocysteine
- Trm5, tRNA-G37 N-methylase Trm5 (COG2520; EC 2.1.1.228): ANACY_RS10190 (WP_015214200.1, 258 aa)
  guanosine(37) in tRNA + S-adenosyl-L-methionine = N(1)-methylguanosine(37) in tRNA + S-adenosyl-L-homocysteine + H(+)
- TrmA, tRNA/tmRNA/rRNA uracil-C5-methylase, TrmA/RlmC/RlmD family (COG2265; EC 2.1.1.35;EC 2.1.1.189;EC 2.1.1.190): ANACY_RS27350 (WP_015217484.1, 457 aa)
  uridine(54) in tRNA + S-adenosyl-L-methionine = 5-methyluridine(54) in tRNA + S-adenosyl-L-homocysteine + H(+); uridine(747) in 23S rRNA + S-adenosyl-L-methionine = 5-methyluridine(747) in 23S rRNA + S-adenosyl-L-homocysteine + H(+); uridine(1939) in 23S rRNA + S-adenosyl-L-methionine = 5-methyluridine(1939) in 23S rRNA + S-adenosyl-L-homocysteine + H(+)
- TrmFO, Folate-dependent tRNA-U54 methylase TrmFO/GidA (COG1206; EC 2.1.1.74): ANACY_RS09830 (WP_015214130.1, 440 aa)
  (1) uridine(54) in tRNA + (6R)-5,10-methylene-5,6,7,8-tetrahydrofolate + NADH + H(+) = 5-methyluridine(54) in tRNA + (6S)-5,6,7,8-tetrahydrofolate + NAD(+). (2) uridine(54) in tRNA + (6R)-5,10-methylene-5,6,7,8-tetrahydrofolate + NADPH + H(+) = 5-methyluridine(54) in tRNA + (6S)-5,6,7,8-tetrahydrofolate + NADP(+)
- TrmJ, tRNA-C32,U32 (ribose-2'-O)-methylase TrmJ or a related methyltransferase (COG0565; EC 2.1.1.200): ANACY_RS25320 (WP_015217088.1, 244 aa)
  (1) cytidine(32) in tRNA + S-adenosyl-L-methionine = 2'-O-methylcytidine(32) in tRNA + S-adenosyl-L-homocysteine + H(+). (2) uridine(32) in tRNA + S-adenosyl-L-methionine = 2'-O-methyluridine(32) in tRNA + S-adenosyl-L-homocysteine + H(+)
- Dcm, tRNA-C38 C5-methylase DNMT2/TRDMT1 (COG0270; EC 2.1.1.204): ANACY_RS04580 (WP_015213158.1, 391 aa), ANACY_RS04680 (WP_015213176.1, 329 aa), ANACY_RS14040 (WP_015214895.1, 412 aa), ANACY_RS16355 (WP_015215325.1, 390 aa), ANACY_RS19610 (WP_277882365.1, 456 aa), ANACY_RS19955 (WP_015216023.1, 377 aa), ANACY_RS33535 (WP_052334516.1, 103 aa), ANACY_RS33540 (WP_244887741.1, 58 aa)
  cytidine(38) in tRNA + S-adenosyl-L-methionine = 5-methylcytidine(38) in tRNA + S-adenosyl-L-homocysteine + H(+)
- CmoB, tRNA-U34 carboxymethyltransferase CmoB (COG0500; EC 2.5.1.-): ANACY_RS00055 (WP_015212281.1, 251 aa), ANACY_RS09430 (WP_015214052.1, 211 aa)
- CmoM, tRNA-U34 5-carboxymethoxyuridine methylase CmoM (COG2227; EC:2.1.1.-): ANACY_RS07110 (WP_015213604.1, 371 aa), ANACY_RS08560 (WP_015213881.1, 394 aa), ANACY_RS12640 (WP_015214631.1, 273 aa), ANACY_RS15210 (WP_015215111.1, 265 aa), ANACY_RS21950 (WP_015216414.1, 227 aa), ANACY_RS24230 (WP_015216869.1, 435 aa), ANACY_RS25255 (WP_015217075.1, 208 aa), ANACY_RS25390 (WP_015217100.1, 234 aa)
- TapT, tRNA-U47 aminocarboxypropyltransferase TapT (COG1187; EC:2.5.1.25): ANACY_RS07050 (WP_015213592.1, 195 aa), ANACY_RS13170 (WP_015214730.1, 254 aa)
  a uridine in tRNA + S-adenosyl-L-methionine = a 3-[(3S)-3-amino-3-carboxypropyl]uridine in tRNA + S-methyl-5'-thioadenosine + H(+)
- TrmL, tRNA(Leu) C34 or U34 (ribose-2'-O)-methylase TrmL, contains SPOUT domain (COG0219; EC 2.1.1.207): ANACY_RS15930 (WP_015215242.1, 151 aa)
  (1) cytidine(34) in tRNA + S-adenosyl-L-methionine = 2'-O-methylcytidine(34) in tRNA + S-adenosyl-L-homocysteine + H(+). (2) 5-carboxymethylaminomethyluridine(34) in tRNA(Leu) + S-adenosyl-L-methionine = 5-carboxymethylaminomethyl-2'-O-methyluridine(34) in tRNA(Leu) + S-adenosyl-L-homocysteine + H(+)
- TrmN6, tRNA1(Val) A37 N6-methylase TrmN6 (COG4123; EC 2.1.1.223): ANACY_RS03530 (WP_015212954.1, 842 aa)
  adenosine(37) in tRNA1(Val) + S-adenosyl-L-methionine = N(6)-methyladenosine(37) in tRNA1(Val) + S-adenosyl-L-homocysteine + H(+)
- TrmR, tRNA 5-hydroxyU34 O-methylase TrmR/YrrM (COG4122; EC 2.1.1.-): ANACY_RS09440 (WP_015214054.1, 220 aa)
- TruA, tRNA-U38,U39,U40 pseudouridine synthase TruA (COG0101; EC 5.4.99.12): ANACY_RS19525 (WP_015215935.1, 275 aa)
  uridine(38/39/40) in tRNA = pseudouridine(38/39/40) in tRNA
- TruB, tRNA-U55 pseudouridine synthase TruB (COG0130; EC 5.4.99.25): ANACY_RS04875 (WP_042465686.1, 292 aa)
  uridine(55) in tRNA = pseudouridine(55) in tRNA
- Tyw1, Wyosine [tRNA(Phe)-imidazoG37] synthetase (COG0731; EC 4.1.3.44): ANACY_RS15420 (WP_015215150.1, 282 aa)
  N(1)-methylguanosine(37) in tRNA(Phe) + pyruvate + S-adenosyl-L-methionine = 4-demethylwyosine(37) in tRNA(Phe) + 5'-deoxyadenosine + L-methionine + CO2 + H2O
Not found in this genome: TcdA (COG1179), Bud32 (COG3642), Pcc1 (COG2892), Trm11 (COG1041), CCA1 (COG1746), Cgi121 (COG1617), Gcd14 (COG2519), Pus10 (COG1258), SEN2 (COG1676), SelU (COG2603), Tan1 (COG1818), Thg1 (COG4021), TiaS (COG1571), TmcA (COG1444), TmcAL (COG1323), Trl1 (COG5324), Trm7 (COG0293), TrmK (COG2384), TrmO (COG1720), TrmY (COG1901), Trm1 (COG1867), Trm10 (COG2419), Trm14 (COG0116), TruD (COG0585), Tyw3 (COG1590),  (COG2117)
